One subsystem of Path2Models BMID000000140940, a genome-scale metabolic model of Carsonella ruddii (strain PV): 1 reaction and 2 genes.
The model assigns no subsystems; reactions are grouped by the KEGG pathway of their KEGG reaction, so a group may be only a fragment of its pathway. Arrows are two-way because the pipeline did not curate directions.

1. L-glutamate:tRNA(Glu) ligase (AMP-forming), EC 6.1.1.17, 6.1.1.24
   ATP + L-glutamate + tRNA(Glu) <-> diphosphate(3-) + AMP + L-glutamyl-tRNA(Glu)  (intracellular)
   Genes: CRP_101 or MetaCyc_GBZ4_119_MONOMER

Subsystem: Porphyrin and chlorophyll metabolism